Transport in Thalassovita mangrovi
Subsystem of 2692236.3 (emmamglass/ProbioticsAndWomensHealth), a genome-scale metabolic model of Thalassovita mangrovi. It holds 37 reactions.
The model file names no subsystems; reactions are grouped by the subsystem or pathway that their identifiers have in BiGG, VMH, KEGG or MetaCyc, so a group may be only a fragment of its pathway.

reaction | equation | compartment | EC | gene rule | PMID
rxn05223_c: Biotin ABC transporter | BIOT [extracellular] + H2O [extracellular] + ATP [cytosol] -> ADP [cytosol] + Phosphate [cytosol] + H+ [cytosol] + BIOT [cytosol] | several | - | - | -
rxn09339_c: L-tyrosine transport via diffusion (extracellular to periplasm) | L-Tyrosine [extracellular] <-> L-Tyrosine [cytosol] | several | - | - | -
rxn47471_c: Cotransport of L-methionine and H+ | 2 L-Methionine [extracellular] + 2 H+ [extracellular] <-> 2 L-Methionine [cytosol] + 2 H+ [cytosol] | several | - | - | -
rxn46214_c: Cotransport of L-leucine and H+ | 2 L-Leucine [extracellular] + 2 H+ [extracellular] <-> 2 H+ [cytosol] + 2 L-Leucine [cytosol] | several | - | - | -
rxn08924_c: Mg2+-Importing Atpase | Mg [extracellular] + H2O [extracellular] + ATP [cytosol] -> ADP [cytosol] + Phosphate [cytosol] + H+ [cytosol] + Mg [cytosol] | several | 3.6.3.2, 7.2.2.m | - | -
rxn05222_c: tryptophan uptake | L-Tryptophan [extracellular] <-> L-Tryptophan [cytosol] | several | - | - | -
rxn31584_c: Light_rxn_1 | 2 NADPH [cytosol] + O2 [cytosol] + 14 H+ [cytosol] -> 2 H2O [extracellular] + 2 NADP [cytosol] + 12 H+ [extracellular] | several | - | - | -
rxn08317_c: deoxycytidine transport via diffusion (extracellular to periplasm) | Deoxycytidine [extracellular] <-> Deoxycytidine [cytosol] | several | - | - | -
rxn29888_c: Folate Transport (Plasma Membrane) | Folate [extracellular] <-> Folate [cytosol] | several | - | - | -
rxn05159_c: Choline Transport Via Abc System | Choline [extracellular] + H2O [extracellular] + ATP [cytosol] -> ADP [cytosol] + Phosphate [cytosol] + H+ [cytosol] + Choline [cytosol] | several | - | - | -
rxn05676_c: MAN6P transport in/out via proton symport | D-mannose-6-phosphate [extracellular] + H+ [extracellular] <-> H+ [cytosol] + D-mannose-6-phosphate [cytosol] | several | - | - | -
rxn08879_c: Mannose-6-phosphate transport via phosphate antiport (periplasm) | 2 Phosphate [extracellular] + D-mannose-6-phosphate [extracellular] <-> 2 Phosphate [cytosol] + D-mannose-6-phosphate [cytosol] | several | - | - | -
rxn08186_c: calcium (Ca+2) transport via diffusion (extracellular to periplasm) | Ca2+ [extracellular] <-> Ca2+ [cytosol] | several | - | - | -
COG3601_c: Pyridoxine active transporter | Pyridoxol [extracellular] + H2O [cytosol] + ATP [cytosol] -> ADP [cytosol] + Phosphate [cytosol] + H+ [cytosol] + Pyridoxol [cytosol] | several | - | - | -
rxn05149_c: Abc-Type Manganese Permease Complex | Mn2+ [extracellular] + H2O [extracellular] + ATP [cytosol] <-> Mn2+ [cytosol] + ADP [cytosol] + Phosphate [cytosol] + H+ [cytosol] | several | 3.6.3.35, 3.A.1.15.-, 7.2.2.c | - | -
rxn40745_c: Cotransport of L-phenylalanine and H+ | 2 L-Phenylalanine [extracellular] + 2 H+ [extracellular] <-> 2 L-Phenylalanine [cytosol] + 2 H+ [cytosol] | several | - | - | -
rxn05166_c: Rxnbwi-115367.Ce | Co2+ [extracellular] + H2O [extracellular] + ATP [cytosol] <-> ADP [cytosol] + Phosphate [cytosol] + H+ [cytosol] + Co2+ [cytosol] | several | - | - | -
rxn09715_c: Riboflavin reversible mitochondrial transport | Riboflavin [extracellular] <-> Riboflavin [cytosol] | several | - | - | -
rxn44825_c: Cotransport of L-histidine and H+ | 2 H+ [extracellular] + 2 L-Histidine [extracellular] <-> 2 H+ [cytosol] + 2 L-Histidine [cytosol] | several | - | - | -
rxn09300_c: Thiamine transport via diffusion (extracellular to periplasm) | Thiamin [extracellular] <-> Thiamin [cytosol] | several | - | - | -
rxn08069_c: adenosine transport via diffusion (extracellular to periplasm) | Adenosine [extracellular] <-> Adenosine [cytosol] | several | - | - | -
rxn12811_c: sulfate transport via sodium symport | Sulfate [extracellular] + 2 Na+ [extracellular] <-> Sulfate [cytosol] + 2 Na+ [cytosol] | several | - | - | -
rxn10867_c: Nicotinamide Transport | Nicotinamide [extracellular] <-> Nicotinamide [cytosol] | several | - | - | -
rxn08233_c: Chloride/Proton Antiport | 2 Cl- [extracellular] + H+ [extracellular] <-> H+ [cytosol] + 2 Cl- [cytosol] | several | - | - | -
rxn34491_c: Asparagine/Na+ symporter | L-Asparagine [extracellular] + Na+ [extracellular] <-> L-Asparagine [cytosol] + Na+ [cytosol] | several | - | - | -
rxn42058_c: Cotransport of L-glycine and H+ | 2 Glycine [extracellular] + 2 H+ [extracellular] <-> 2 Glycine [cytosol] + 2 H+ [cytosol] | several | - | - | -
rxn05242_c: L-Valine Transport In Via Sodium Symport | L-Valine [extracellular] + Na+ [extracellular] <-> L-Valine [cytosol] + Na+ [cytosol] | several | - | - | -
rxn47859_c: Cotransport of L-alanine and H+ | 2 L-Alanine [extracellular] + 2 H+ [extracellular] <-> 2 L-Alanine [cytosol] + 2 H+ [cytosol] | several | - | - | -
rxn09306_c: L-threonine  via sodium symport (periplasm) | L-Threonine [extracellular] + Na+ [extracellular] <-> L-Threonine [cytosol] + Na+ [cytosol] | several | - | - | -
rxn34357_c: Aspartate:Na+ symporter | L-Aspartate [extracellular] + Na+ [extracellular] <-> L-Aspartate [cytosol] + Na+ [cytosol] | several | - | - | -
rxn47074_c: Cotransport of L-cysteine and H+ | 2 H+ [extracellular] + 2 L-Cysteine [extracellular] <-> 2 H+ [cytosol] + 2 L-Cysteine [cytosol] | several | - | - | -
rxn42988_c: Cotransport of L-serine and H+ | 2 L-Serine [extracellular] + 2 H+ [extracellular] <-> 2 L-Serine [cytosol] + 2 H+ [cytosol] | several | - | - | -
rxn27379_c: sodium independent glutamine/arginine exchange | L-Arginine [extracellular] + L-Glutamine [extracellular] <-> L-Arginine [cytosol] + L-Glutamine [cytosol] | several | - | - | -
rxn05241_c: L-Isoleucine Transport In Via Sodium Symport | L-Isoleucine [extracellular] + Na+ [extracellular] <-> L-Isoleucine [cytosol] + Na+ [cytosol] | several | - | - | -
rxn05305_c: L-Lysine Transport Out Via Proton Antiport Reversible | L-Lysine [extracellular] + H+ [extracellular] <-> L-Lysine [cytosol] + H+ [cytosol] | several | - | - | -
rxn08617_c: glucose transport via diffusion (extracellular to periplasm) | D-Glucose [extracellular] <-> D-Glucose [cytosol] | several | - | - | -
rxn32502_c: - | L-Glutamate [extracellular] + L-Proline [extracellular] <-> L-Glutamate [cytosol] + L-Proline [cytosol] | several | - | - | -